Trans-cinnamate biosynthesis in Kalanchoe fedtschenkoi

Class: Phenylpropanoid metabolism. Proteins placed by automatic annotation (unreviewed entries).

Sub-pathway: trans-cinnamate from L-phenylalanine
Step 1 of 1: phenylalanine ammonia-lyase (EC 4.3.1.24); phenylalanine/tyrosine ammonia-lyase (EC 4.3.1.25). Genes: Kaladp0002s0083.v1.1 (A0A7N0R986), Kaladp0002s0084.v1.1 (A0A7N0R9A1), Kaladp0059s0172.v1.1 (A0A7N0UAG8), Kaladp0058s0598.v1.1 (A0A7N0UB75), Kaladp0515s0125.v1.1 (A0A7N0VAW9)
  L-phenylalanine = (E)-cinnamate + NH4(+) [RHEA:21384]

Not placed at a step:
Other members. Genes: Kaladp0008s0417.v1.1 (A0A7N0SVW6), Kaladp0059s0168.v1.1 (A0A7N0UAX7)
